Protein biosynthesis > organelle machinery > mitochondrial ribosome > small ribosomal subunit proteome > component mtRPS12
Arabidopsis thaliana, MapMan bin assignment (PLAZA 5.0)

Identifier: 17.7.1.2.10
Parent bin: Protein biosynthesis > organelle machinery > mitochondrial ribosome > small ribosomal subunit proteome

Genes assigned to this bin (1):
- AT2G07675 (Ribosomal protein S12/S23 family protein)
